Organism: Lolium perenne
Source: MapMan bin assignment (PLAZA 5.0)

Inositol synthase (3):
V3.Lp_chr1_0G15218, V3.Lp_chr3_0G20784, V3.Lp_chr1_0G6140

Inositol glucuronosyltransferase (2):
V3.Lp_chr2_0G17890, V3.Lp_chr6_0G10360

N-acetylglucosamine transferase (2):
V3.Lp_chr1_0G15532, V3.Lp_chr4_0G8066

MapMan bin: Lipid metabolism > sphingolipid biosynthesis > glycosylinositol phosphorylceramide (GIPC) biosynthesis
Identifier: 5.4.14
Parent bin: Lipid metabolism > sphingolipid biosynthesis
Child terms with annotated genes: Lipid metabolism > sphingolipid biosynthesis > glycosylinositol phosphorylceramide (GIPC) biosynthesis > inositol phosphorylceramide synthase (IPCS) (3); Lipid metabolism > sphingolipid biosynthesis > glycosylinositol phosphorylceramide (GIPC) biosynthesis > inositol phosphorylceramide glucuronosyltransferase (IPUT1) (2); Lipid metabolism > sphingolipid biosynthesis > glycosylinositol phosphorylceramide (GIPC) biosynthesis > GIPC N-acetylglucosamine transferase (GINT1) (2)
